MapMan bin: Protein homeostasis > autophagy > phagophore expansion > ATG8-phosphatidylethanolamine conjugation system > ATG8-conjugation E2 protein (ATG3)
Species: Prasinoderma coloniale
Database: MapMan bin assignment (PLAZA 5.0)
Identifier: 19.3.3.4.3
Parent bin: Protein homeostasis > autophagy > phagophore expansion > ATG8-phosphatidylethanolamine conjugation system

Genes assigned to this bin (1):
- PRCOL_00004022
